Erythritol degradation in Devosia riboflavina

Class: Carbohydrate metabolism. Proteins placed by automatic annotation (unreviewed entries).

Member: L-erythrulose-1-phosphate isomerase (EC 5.3.1.33). Genes: tpiA (JP75_24960, A0A087LTZ4)
  L-erythrulose 1-phosphate = D-erythrulose 4-phosphate [RHEA:49588]
